# Protein biosynthesis > ribosome biogenesis > large ribosomal subunit (LSU) > LSU proteome > component RPL31

Organism: Daucus carota
Source: MapMan bin assignment (PLAZA 5.0)

Genes assigned to this bin (2):
- DCAR_010684
- DCAR_012007

Identifier: 17.1.2.1.32
Parent bin: Protein biosynthesis > ribosome biogenesis > large ribosomal subunit (LSU) > LSU proteome
